Oxidative phosphorylation in Novilysobacter ciconiae

Class: Energy metabolism. Proteins placed by automatic annotation (unreviewed entries).

Member: cytochrome-c oxidase (EC 7.1.1.9). Genes: ccoN (INQ41_11320, A0A7S6UII1)
  4 Fe(II)-[cytochrome c] + O2 + 8 H(+)(in) = 4 Fe(III)-[cytochrome c] + 2 H2O + 4 H(+)(out) [RHEA:11436]
Other members. Genes: ccoP (INQ41_11335, A0A7S6UF93)
